Cell wall polysaccharide biosynthesis in Nocardia wallacei

Class: Cell wall biogenesis. Proteins placed by automatic annotation (unreviewed entries).

Other members. Genes: NWFMUON74_01360 (A0A7G1KG21)
